Phospholipid metabolism in Kribbella solani

Class: Lipid metabolism. Proteins placed by automatic annotation (unreviewed entries).

Other members. Genes: HDA44_002124 (A0A841DJL7), HDA44_002281 (A0A841DQH9)
